MapMan bin: Phytohormone action > auxin > transport > auxin efflux transporter (PILS)
Species: Ananas comosus
Database: MapMan bin assignment (PLAZA 5.0)
Identifier: 11.2.4.2
Parent bin: Phytohormone action > auxin > transport

Genes assigned to this bin (8):
Aco007145, LOC109709518, LOC109710455, Aco000734, Aco012663, LOC109727669, Aco024698, Aco011923
